RNA biosynthesis > transcriptional regulation > Homeobox  transcription factor superfamily > transcription factor (HD-ZIP IV)
Schrenkiella parvula, MapMan bin assignment (PLAZA 5.0)

Identifier: 15.5.3.3
Parent bin: RNA biosynthesis > transcriptional regulation > Homeobox  transcription factor superfamily

Genes assigned to this bin (18):
- Sp7g23550
- Sp1g04080
- SpUn0024_0060
- Sp2g11680
- Sp1g15990
- Sp6g35630
- Sp3g02290
- Sp5g02230
- Sp5g28290
- Sp7g16430
- Sp4g14740
- Sp5g35920
- Sp6g00710
- Sp6g26910
- Sp6g14420
- Sp7g19920
- Sp4g27810
- Sp6g04070
